CDP-diacylglycerol biosynthesis in Bacillus mesophilus

Class: Phospholipid metabolism. Proteins placed by automatic annotation (unreviewed entries).

Sub-pathway: CDP-diacylglycerol from sn-glycerol 3-phosphate
Step 3 of 3: phosphatidate cytidylyltransferase (EC 2.7.7.41). Genes: G4D63_00480 (A0A6M0Q1K5)
  a 1,2-diacyl-sn-glycero-3-phosphate + CTP + H(+) = a CDP-1,2-diacyl-sn-glycerol + diphosphate [RHEA:16229]
